XMP biosynthesis via de novo pathway in Acer yangbiense

Class: Purine metabolism. Proteins placed by automatic annotation (unreviewed entries).

Sub-pathway: XMP from IMP
Step 1 of 1: IMP dehydrogenase (EC 1.1.1.205). Genes: EZV62_006307 (A0A5C7ISL1)
  IMP + NAD(+) + H2O = XMP + NADH + H(+) [RHEA:11708]
